MapMan bin: Cellular respiration > oxidative phosphorylation > NADH dehydrogenase complex > non-core modules > beta subcomplex > component NDUFB8
Species: Setaria italica
Database: MapMan bin assignment (PLAZA 5.0)
Identifier: 2.4.1.4.2.6
Parent bin: Cellular respiration > oxidative phosphorylation > NADH dehydrogenase complex > non-core modules > beta subcomplex

Genes assigned to this bin (1):
- Seita.9G330200
